A KEGG organism pathway
Organism: Porphyromonas cangingivalis (Prokaryotes > Bacteria > Bacteroidota > Porphyromonas)
The steps and any description are KEGG's general ones. This genome's genes are matched to them by orthology.

Reactions
* 3-Methyl-2-oxobutanoic acid => L-Valine. L-Valine + 2-Oxoglutarate <=> 3-Methyl-2-oxobutanoic acid + L-Glutamate (R01214, EC 2.6.1.42). Catalysed by branched-chain amino acid aminotransferase: ilvE (NCTC12856_00686).
* (S)-3-Methyl-2-oxopentanoic acid => L-Isoleucine. L-Isoleucine + 2-Oxoglutarate <=> (S)-3-Methyl-2-oxopentanoic acid + L-Glutamate (R02199, EC 2.6.1.42). Catalysed by branched-chain amino acid aminotransferase: ilvE.
* L-Leucine <=> 4-Methyl-2-oxopentanoate. L-Leucine + 2-Oxoglutarate <=> 4-Methyl-2-oxopentanoate + L-Glutamate (R01090, EC 2.6.1.42). Catalysed by branched-chain amino acid aminotransferase: ilvE.

This pathway is Valine, leucine and isoleucine biosynthesis - Porphyromonas cangingivalis.
KEGG pathway pcag00290
Class: Metabolism > Amino acid metabolism
